A KEGG organism pathway
Organism: Scomber scombrus (Atlantic mackerel) (Eukaryotes > Animals > Fishes > other Teleostei)
Projected from a reference pathway through KEGG orthologs, so not all of it need apply to this organism.

[Reaction sequence 1]
(1) Propanoyl-CoA => (S)-Methylmalonyl-CoA. ATP + Propanoyl-CoA + HCO3- <=> ADP + Orthophosphate + (S)-Methylmalonyl-CoA (R01859, EC 6.4.1.3). Catalysed by propionyl-CoA carboxylase alpha subunit: pcca (133992053); propionyl-CoA carboxylase beta subunit: pccb (134000372).
(2) (S)-Methylmalonyl-CoA <=> (R)-Methylmalonyl-CoA. (R)-Methylmalonyl-CoA <=> (S)-Methylmalonyl-CoA (R02765, EC 5.1.99.1). Catalysed by methylmalonyl-CoA/ethylmalonyl-CoA epimerase: mcee (133977797).
(3) (R)-Methylmalonyl-CoA <=> Succinyl-CoA (R00833, EC 5.4.99.2). Catalysed by methylmalonyl-CoA mutase: mmut (133997674).

[Reaction sequence 2 (genes listed for only part of it)]
(1) Propanoyl-CoA <=> Propenoyl-CoA. Electron-transferring flavoprotein + Propanoyl-CoA <=> Reduced electron-transferring flavoprotein + Propenoyl-CoA (R04432, EC 1.3.8.1). Catalysed by butyryl-CoA dehydrogenase: acads (133995326). Alternatively: Propanoyl-CoA + Oxygen <=> Propenoyl-CoA + Hydrogen peroxide (R12356, EC 1.3.3.6). Catalysed by acyl-CoA oxidase: acox1 (133989033), acox3 (134005417).
(2) Propenoyl-CoA <=> 3-Hydroxypropionyl-CoA. 3-Hydroxypropionyl-CoA <=> Propenoyl-CoA + H2O (R03045, EC 4.2.1.17). Catalysed by enoyl-CoA hydratase: echs1 (133991665); enoyl-CoA hydratase / 3-hydroxyacyl-CoA dehydrogenase / 3,2-trans-enoyl-CoA isomerase: ehhadh (133993468); enoyl-CoA hydratase / long-chain 3-hydroxyacyl-CoA dehydrogenase: hadhab (134001066).
(3) 3-Hydroxypropionyl-CoA => 3-Hydroxypropanoate. 3-Hydroxypropanoate + CoA <=> 3-Hydroxypropionyl-CoA + H2O (R03158, EC 3.1.2.4). Catalysed by 3-hydroxyisobutyryl-CoA hydrolase: hibch (133992721).
(4) 3-Hydroxypropanoate <=> 3-Oxopropanoate. Reaction R01608. No gene is listed for this step.
(5) 3-Oxopropanoate => Acetyl-CoA. 3-Oxopropanoate + CoA + NAD+ <=> Acetyl-CoA + CO2 + NADH + H+ (R00705, EC 1.2.1.18, 1.2.1.27). Catalysed by malonate-semialdehyde dehydrogenase (acetylating) / methylmalonate-semialdehyde dehydrogenase: 133997293, aldh6a1 (134000365). Alternatively: 3-Oxopropanoate + CoA + NADP+ <=> Acetyl-CoA + CO2 + NADPH + H+ (R00706, EC 1.2.1.18). Catalysed by malonate-semialdehyde dehydrogenase (acetylating) / methylmalonate-semialdehyde dehydrogenase: 133997293, aldh6a1.

[Further reactions]
  Propanoyl-CoA <=> Propionyladenylate. Propionyladenylate + CoA <=> AMP + Propanoyl-CoA (R00926, EC 6.2.1.1, 6.2.1.17). Catalysed by acetyl-CoA synthetase: 133987980, acss2l (133991273), 133991579, 133997454; propionyl-CoA synthetase: acss3 (134004598).
  Propionyladenylate <=> Propanoate. ATP + Propanoate <=> Diphosphate + Propionyladenylate (R01354, EC 6.2.1.1, 6.2.1.17). Catalysed by acetyl-CoA synthetase: 133987980, acss2l, 133991579, 133997454; propionyl-CoA synthetase: acss3.
  Thiamin diphosphate + 2-Oxobutanoate => 2-(alpha-Hydroxypropyl)thiamine diphosphate. 2-Oxobutanoate + Thiamin diphosphate <=> 2-(alpha-Hydroxypropyl)thiamine diphosphate + CO2 (R10996, EC 1.2.4.4). Catalysed by 2-oxoisovalerate dehydrogenase E1 component subunit alpha: bckdha (133980493); 2-oxoisovalerate dehydrogenase E1 component subunit beta: bckdhb (133983057).
  2-(alpha-Hydroxypropyl)thiamine diphosphate + Enzyme N6-(lipoyl)lysine <=> Enzyme N6-(S-propyldihydrolipoyl)lysine + Thiamin diphosphate (R10997, EC 1.2.4.4). Catalysed by 2-oxoisovalerate dehydrogenase E1 component subunit alpha: bckdha; 2-oxoisovalerate dehydrogenase E1 component subunit beta: bckdhb.
  Enzyme N6-(dihydrolipoyl)lysine => Enzyme N6-(lipoyl)lysine. Enzyme N6-(dihydrolipoyl)lysine + NAD+ <=> Enzyme N6-(lipoyl)lysine + NADH + H+ (R07618, EC 1.8.1.4). Catalysed by dihydrolipoyl dehydrogenase: dldh (133982303).
  beta-Alanine <=> 3-Oxopropanoate. beta-Alanine + 2-Oxoglutarate <=> 3-Oxopropanoate + L-Glutamate (R00908, EC 2.6.1.19). Catalysed by 4-aminobutyrate aminotransferase / (S)-3-amino-2-methylpropionate transaminase: abat (133998950).
  Acetyl-CoA => Malonyl-CoA. ATP + Acetyl-CoA + HCO3- <=> ADP + Orthophosphate + Malonyl-CoA (R00742, EC 6.4.1.2). Catalysed by acetyl-CoA carboxylase / biotin carboxylase 2: acacb (133979657); acetyl-CoA carboxylase / biotin carboxylase 1: acaca (133993735).
  Malonyl-CoA => Acetyl-CoA. Malonyl-CoA <=> Acetyl-CoA + CO2 (R00233, EC 4.1.1.9). Catalysed by malonyl-CoA decarboxylase: mlycd (133981641).
  (S)-Methylmalonyl-CoA => Propanoyl-CoA. (S)-Methylmalonyl-CoA <=> Propanoyl-CoA + CO2 (R00923, EC 4.1.1.-). Catalysed by ethylmalonyl-CoA/methylmalonyl-CoA decarboxylase: echdc1 (133983183).
  (S)-Methylmalonate semialdehyde => Propanoyl-CoA. (S)-Methylmalonate semialdehyde + CoA + NAD+ <=> Propanoyl-CoA + CO2 + NADH + H+ (R00935, EC 1.2.1.27). Catalysed by malonate-semialdehyde dehydrogenase (acetylating) / methylmalonate-semialdehyde dehydrogenase: 133997293, aldh6a1.
  Succinate <=> Succinyl-CoA. GTP + Succinate + CoA <=> GDP + Orthophosphate + Succinyl-CoA (R00432, EC 6.2.1.4). Catalysed by succinyl-CoA synthetase alpha subunit: suclg1 (133993833); succinyl-CoA synthetase beta subunit: sucla2 (133993118), suclg2 (134005405).
  2-Hydroxybutanoic acid <=> 2-Oxobutanoate. 2-Hydroxybutanoic acid + NAD+ <=> 2-Oxobutanoate + NADH + H+ (R01000, EC 1.1.1.27). Catalysed by L-lactate dehydrogenase: 133981482, ldha (133981588), ldhba (134004386).

Name of this pathway: Propanoate metabolism - Scomber scombrus (Atlantic mackerel)
KEGG pathway ssco00640
Class: Metabolism > Carbohydrate metabolism

[Modules complete in this genome]
  Propanoyl-CoA metabolism, propanoyl-CoA => succinyl-CoA (M00741)
